Pyrimidine degradation in Anoxybacter fermentans DY22613

Genome GCF_003991135.1 (Clostridia); 4 of 7 orthologous groups present.

- RidA, Enamine deaminase RidA (COG0251; EC 3.5.99.10): BBF96_RS08035 (WP_127016658.1, 127 aa)
- NfnB, Malonic semialdehyde reductase (COG0778; EC 1.1.1.298): BBF96_RS02050 (WP_127015619.1, 173 aa), BBF96_RS04355 (WP_127016013.1, 159 aa), BBF96_RS04405 (WP_127016021.1, 296 aa), BBF96_RS06210 (WP_127016346.1, 173 aa)
- RutF, NADH-flavin reductase (COG1853; EC 1.5.1.42): BBF96_RS03085 (WP_127015785.1, 186 aa)
- UraA, Xanthine/uracil permease (COG2233): BBF96_RS04285 (WP_127015999.1, 413 aa), BBF96_RS06415 (WP_236777891.1, 418 aa)
Not found in this genome: SsuD (COG2141), PncA (COG1335), YdfG (COG4221)
